Pathway: Cyanoamino acid metabolism - Thiomicrorhabdus immobilis
KEGG pathway tib00460
Organism: Thiomicrorhabdus immobilis (Prokaryotes > Bacteria > other Gammaproteobacteria > Thiomicrorhabdus)
Genes are placed on KEGG's reference pathway by orthology. The organism may not use every step.
Class: Metabolism > Metabolism of other amino acids

[Reactions]
- L-Asparagine => L-Aspartate. L-Asparagine + H2O <=> L-Aspartate + Ammonia (R00485, EC 3.5.1.1). Catalysed by L-asparaginase: THMIRHAM_11750.
- 3-Cyano-L-alanine => gamma-Glutamyl-beta-cyanoalanine. 3-Cyano-L-alanine + L-Glutamate <=> gamma-Glutamyl-beta-cyanoalanine + H2O (R03970, EC 2.3.2.2). Catalysed by gamma-glutamyltranspeptidase / glutathione hydrolase: ggt (THMIRHAM_16850).
- 3-Aminopropiononitrile => gamma-Glutamyl-beta-aminopropiononitrile. 3-Aminopropiononitrile + L-Glutamate <=> gamma-Glutamyl-beta-aminopropiononitrile + H2O (R03971, EC 2.3.2.2). Catalysed by gamma-glutamyltranspeptidase / glutathione hydrolase: ggt.
- Glycine <=> L-Serine. 5,10-Methylenetetrahydrofolate + Glycine + H2O <=> Tetrahydrofolate + L-Serine (R00945, EC 2.1.2.1). Catalysed by glycine hydroxymethyltransferase: glyA1 (THMIRHAM_14060).
